# Nitrogen metabolism - Trichoderma reesei RUT C-30
KEGG pathway trr00910
Organism: Trichoderma reesei RUT C-30 (Eukaryotes > Fungi > Ascomycetes > Sordariomycetes)
Derived from the reference map by orthology, which does not show that the pathway is active here.
Class: Metabolism > Energy metabolism

The biological process of the nitrogen cycle is a complex interplay among different microorganisms catalyzing different reactions, where nitrogen is found in various oxidation states ranging from +5 in nitrate to -3 in ammonia. The core nitrogen cycle involves four reduction pathways and two oxidation pathways. Nitrogen fixation is the process of reducing atmospheric molecular nitrogen to ammonia, a biologically useful reduced form incorporated into amino acids and other vital compounds. The ability of fixing atmospheric nitrogen by the nitrogenase enzyme complex is present in restricted prokaryotes (diazotrophs). The other reduction pathways are assimilatory nitrate reduction and dissimilatory nitrate reduction both for conversion to ammonia, and denitrification. Denitrification is a respiration in which nitrate or nitrite is reduced as a terminal electron acceptor under low oxygen or anoxic conditions, producing gaseous nitrogen compounds (N2, NO and N2O) to the atmosphere. The two oxidation pathways are nitrification and anaerobic ammonium oxidation (anammox). Nitrification is the oxidation of ammonia (NH3) with oxygen into nitrite followed by the oxidation of nitrite into nitrate. The first step is performed by ammonia-oxidizing microorganisms (e.g., Nitrosomonas and Nitrosococcus) and the second step by nitrite-oxidizing microorganisms (e.g., Nitrobacter). Anammox is a biochemical process of oxidizing ammonium (NH4+) into dinitrogen gas (N2) using nitrite as an electron acceptor. It occurs in the anammoxosome, a membrane bound compartment inside the cytoplasm, of anammox bacteria (e.g., Planctomycetes).

Assimilatory nitrate reduction, nitrate => ammonia (module M00531, complete in this genome)
Step 1: Nitrate => Nitrite. Nitrite + NAD+ + H2O <=> Nitrate + NADH + H+ (R00794, EC 1.7.1.1, 1.7.1.2). Catalysed by nitrate reductase (NAD(P)H): M419DRAFT_93515. Alternatively: Nitrite + NADP+ + H2O <=> Nitrate + NADPH + H+ (R00796, EC 1.7.1.2, 1.7.1.3). Catalysed by nitrate reductase (NAD(P)H): M419DRAFT_93515.
Step 2: Nitrite => Ammonia. Ammonia + 3 NAD+ + 2 H2O <=> Nitrite + 3 NADH + 3 H+ (R00787, EC 1.7.1.4). Catalysed by nitrite reductase (NAD(P)H): M419DRAFT_13349. Alternatively: Ammonia + 3 NADP+ + 2 H2O <=> Nitrite + 3 NADPH + 3 H+ (R00789, EC 1.7.1.4). Catalysed by nitrite reductase (NAD(P)H): M419DRAFT_13349.

Further reactions
  Ammonia => L-Glutamine. ATP + L-Glutamate + Ammonia <=> ADP + Orthophosphate + L-Glutamine (R00253, EC 6.3.1.2). Catalysed by glutamine synthetase: M419DRAFT_101940, M419DRAFT_102468.
  L-Glutamate <=> Ammonia. L-Glutamate + NAD+ + H2O <=> 2-Oxoglutarate + Ammonia + NADH + H+ (R00243, EC 1.4.1.2). Catalysed by glutamate dehydrogenase: M419DRAFT_33831.
  L-Glutamate <=> Ammonia. L-Glutamate + NADP+ + H2O <=> 2-Oxoglutarate + Ammonia + NADPH + H+ (R00248, EC 1.4.1.4). Catalysed by glutamate dehydrogenase (NADP+): M419DRAFT_93755.
  L-Glutamine => L-Glutamate. 2 L-Glutamate + NAD+ <=> L-Glutamine + 2-Oxoglutarate + NADH + H+ (R00093, EC 1.4.1.14). Catalysed by glutamate synthase (NADH): M419DRAFT_24904.
  CO2 => HCO3-. HCO3- + H+ <=> CO2 + H2O (R10092, EC 4.2.1.1). Catalysed by carbonic anhydrase: M419DRAFT_134327, M419DRAFT_134760, M419DRAFT_26546, M419DRAFT_72863, M419DRAFT_74166, M419DRAFT_92249.
  2-Nitropropane => Nitrite. Ethylnitronate + Oxygen + Reduced FMN <=> Acetaldehyde + Nitrite + FMN + H2O (R00025, EC 1.13.12.16). Catalysed by nitronate monooxygenase: M419DRAFT_137363, M419DRAFT_9212.
  Formamide => Ammonia + Formate. Formamide + H2O <=> Formate + Ammonia (R00524, EC 3.5.1.49). Catalysed by formamidase: M419DRAFT_142900.
  Nitrile => Ammonia. Nitrile + 2 H2O <=> Carboxylate + Ammonia (R00540, EC 3.5.5.1). Catalysed by nitrilase: M419DRAFT_10761, M419DRAFT_85231, M419DRAFT_91336.

Other genes on the map
  M419DRAFT_93519: MFS general substrate transporter [K02575]

Modules complete in this genome
  Assimilatory nitrate reduction, nitrate => ammonia (M00531)
